Polypeptide chain elongation in Modicisalibacter muralis

Class: Protein biosynthesis. Proteins placed by automatic annotation (unreviewed entries).

Other members. Genes: efp (SAMN05661010_03086, A0A1G9PQ30)
